Organism: Rothia nasimurium. Proteins placed by automatic annotation (unreviewed entries).

Sub-pathway: acetyl-CoA from acetate
Step 1 of 2: acetate kinase (EC 2.7.2.1). Genes: ackA (A7979_09215, A0A1Y1RSC6)
  acetate + ATP = acetyl phosphate + ADP [RHEA:11352]
Step 2 of 2: phosphate acetyltransferase (EC 2.3.1.8). Genes: A7979_09210 (A0A1Y1RSC0)
  acetyl-CoA + phosphate = acetyl phosphate + CoA [RHEA:19521]

Pathway: acetyl-CoA biosynthesis (metabolic intermediate biosynthesis) in Rothia nasimurium.
